cell division

Organism: Drosophila melanogaster
Source: Reactome R-DME-68884; GO: mitotic cytokinesis (GO:0000281)

Inferred computationally, by protein orthology, from the curated human pathway; names of forms and residue numbers follow that pathway's proteins.

Parent pathway: M Phase
Sub-pathways:
- Cohesin Loading onto Chromatin

Steps (the source gives no order):

Step 1. Regulation of KIF20A (MKL2) by phosphorylation
KIF20A (sub) + ATP → ADP + p-S528-KIF20A (sub)
Takes place in: nucleoplasm
Catalyst: p-T210-PLK1 (polo), protein serine/threonine kinase activity (EC 2.7.11.-)
Where:
  p-S528-KIF20A (sub): with O-phospho-L-serine at 528
  p-T210-PLK1 (polo): with O-phospho-L-threonine at 210
Evidence (PubMed): 12939256

Step 2. Regulation of KIF23 (MKLP1) by phosphorylation
KIF23 (pav) + 2 ATP → p-S911,S912-KIF23 (pav) + 2 ADP
Takes place in: nucleoplasm
Catalyst: p-T210-PLK1 (polo), protein serine/threonine kinase activity (EC 2.7.11.-)
Where:
  p-S911,S912-KIF23 (pav): with O-phospho-L-serine at 911, O-phospho-L-serine at 912
Evidence (PubMed): 15199097

Participating genes (sub-pathways included) (12): Mau2, Nipped-B, SA1, SA2, SMC1, SMC3, pav, pds5, polo, sub, vtd, wapl